Organism: Caenorhabditis elegans

Inferred computationally, by protein orthology, from the curated human pathway; names of forms and residue numbers follow that pathway's proteins.

Steps, following the curated links (steps without a link are placed after those that make their inputs):

Step 1. Vesicular glutamate transport
Equation: L-Glu [cytosol] + H+ [synaptic vesicle] → H+ [cytosol] + L-Glu [synaptic vesicle]
Catalyst: VGLUTs [synaptic vesicle membrane], L-glutamate transmembrane transporter activity
Where:
  L-Glu = L-glutamate(1-)
  VGLUTs = any of Homologues of SLC17A7, Homologues of SLC17A6, eat-4
  Homologues of SLC17A7 = any of vglu-2, eat-4, vglu-3
  Homologues of SLC17A6 = any of vglu-2, eat-4, vglu-3
Evidence (PubMed): 8632143, 12151341, 11698620

Step 2. SLC25A18,22 import L-Glu, H+
Equation: H+ [cytosol] + L-Glu [cytosol] → L-Glu [mitochondrial matrix] + H+ [mitochondrial matrix]
Catalyst: SLC25A18,A22 [mitochondrial inner membrane], amino acid:proton symporter activity
Where:
  SLC25A18,A22 = any of Homologues of SLC25A18, slc-25A18.1(1-323)
  Homologues of SLC25A18 = any of slc-25A18.2, slc-25A18.1(1-315)
Evidence (PubMed): 34679360, 11897791, 15592994
Follows, from another pathway: PXLP-K259-GOT1 transaminates 2-OG and L-Asp
Leads on, in another pathway, to: GOT2 transaminates OA and L-Glu

Step 3. SLC6A5,9 cotransport Gly, Cl-, Na+ from extracellular region to cytosol
Equation: Na+ [extracellular region] + Gly [extracellular region] + Cl- [extracellular region] → Cl- [cytosol] + L-glycine [cytosol] + Na+ [cytosol]
Catalyst: SLC6A5,9 [plasma membrane], glycine:sodium symporter activity
Where:
  Gly = glycine zwitterion
  L-glycine = glycine zwitterion
  SLC6A5,9 = any of Homologues of SLC6A9, SLC6A5 (snf-10)
  Homologues of SLC6A9 = any of SLC6A9 (snf-1), snf-12(1-706), snf-6
Evidence (PubMed): 16751771, 9845349, 8183239
Followed by: step 6

Step 4. GAT1-3 mediate Na+/Cl- dependent GABA transport
Equation: 2 Na+ [extracellular region] + Cl- [extracellular region] + GABA [extracellular region] → Cl- [cytosol] + 2 Na+ [cytosol] + GABA [cytosol]
Catalyst: SLC6A1 (snf-11) [plasma membrane], gamma-aminobutyric acid:sodium:chloride symporter activity
Where:
  GABA = gamma-aminobutyric acid zwitterion
Evidence (PubMed): 10973981, 2387399, 17502375, 7874447
Followed by: step 6
Leads on, in another pathway, to: Loading of GABA into clathrin sculpted GABA transport vesicle lumen

Step 5. SLC6A14-mediated uptake of basic and neutral amino acids and of beta-alanine
Equation: 2 Na+ [extracellular region] + Cl- [extracellular region] + SLC6A14 ligands [extracellular region] → Cl- [cytosol] + SLC6A14 ligands [cytosol] + 2 Na+ [cytosol]
Catalyst: Homologues of SLC6A14 [plasma membrane], amino acid transmembrane transporter activity
Where:
  SLC6A14 ligands = any of L-Ala, L-Arg, L-His, L-Ile, L-Leu, L-Lys, L-Met, L-Val, Cys, L-Ser, b-Ala, Gly, L-Trp
  L-Ala = L-alanine zwitterion
  L-Arg = L-argininium(1+)
  L-His = L-histidine zwitterion
  L-Ile = L-isoleucine zwitterion
  L-Leu = L-leucine zwitterion
  L-Lys = L-lysinium(1+)
  L-Met = L-methionine zwitterion
  L-Val = L-valine zwitterion
  Cys = L-cysteine zwitterion
  L-Ser = L-serine zwitterion
  b-Ala = beta-alanine zwitterion
  L-Trp = L-tryptophan zwitterion
  Homologues of SLC6A14 = any of SLC6A14 (snf-1), snf-12(1-642), snf-6
Evidence (PubMed): 10446133, 18599538
Follows, from another pathway: SLC1A4-mediated exchange of extracellular alanine for cytosolic serine, threonine, or cysteine
Followed by: step 6

Step 6. Vesicular inhibitory amino acid transport
Equation: Inhibitory amino acids [cytosol] + H+ [synaptic vesicle] → H+ [cytosol] + Inhibitory amino acids [synaptic vesicle]
Catalyst: unc-47 [synaptic vesicle membrane], gamma-aminobutyric acid:proton symporter activity
Where:
  Inhibitory amino acids = any of GABA, L-glycine
Evidence (PubMed): 12115694

Step 7. PROT mediates L-proline uptake
Equation: Na+ [extracellular region] + Cl- [extracellular region] + L-Pro [extracellular region] → L-Pro [cytosol] + Cl- [cytosol] + Na+ [cytosol]
Catalyst: snf-6 [plasma membrane], proline:sodium symporter activity
Where:
  L-Pro = L-proline zwitterion
Evidence (PubMed): 7651355

Step 8. Reuptake of serotonin from the synapse
Equation: 5HT [extracellular region] + Na+ [extracellular region] → 5HT [cytosol] + Na+ [cytosol]
Catalyst: SLC6A4 (mod-5) [plasma membrane], monoamine transmembrane transporter activity
Where:
  5HT = serotonin(1+)
Evidence (PubMed): 17726476

Step 9. Uptake of Noradrenaline
Equation: NAd [extracellular region] → NAd [cytosol]
Catalyst: SLC22A1,SLC22A2 [plasma membrane], neurotransmitter transmembrane transporter activity
Where:
  NAd = (R)-noradrenaline(1+)
  SLC22A1,SLC22A2 = any of Homologues of SLC22A2, Homologues of SLC22A1
  Homologues of SLC22A2 = any of A0A0K3AWD3(1-555), A0A238UKL7(1-555), str-176(1-555), SLC22A2 (F17C11.12), SLC22A2 (C06H5.6), oat-1, SLC22A2 (K11D9.3), SLC22A2 (F45E10.2), SLC22A2 (Y57G11C.23), SLC22A2 (F23F12.3/F23F12.1), SLC22A2 (F32H5.4), SLC22A2 (ZK892.3), SLC22A2 (B0252.3), SLC22A2 (C44C10.3), SLC22A2 (C46C2.2), suex-2, pes-23(1-555), SLC22A2 (T22F7.1), oct-2, SLC22A2 (F23F12.13), SLC22A2 (B0361.11), SLC22A2 (Y66D12A.13), SLC22A2 homologue Q9BKR9, oct-1, SLC22A2 (T12B3.2), SLC22A2 (Y51A2D.18)
  Homologues of SLC22A1 = any of A0A0K3AWD3(1-554), A0A238UKL7(1-554), str-176(1-554), SLC22A1 (F17C11.12), SLC22A1 (C06H5.6), oat-1, SLC22A1 (K11D9.3), SLC22A1 (F45E10.2), SLC22A1 (Y57G11C.23), SLC22A1 (F23F12.3/F23F12.1), SLC22A1 (F32H5.4), SLC22A1 (ZK892.3), SLC22A1 (B0252.3), SLC22A1 (C44C10.3), SLC22A1 (C46C2.2), suex-2, pes-23(1-554), SLC22A1 (T22F7.1), oct-2, SLC22A1 (F23F12.13), SLC22A1 (B0361.11), SLC22A1 (Y66D12A.13), SLC22A1 homologue Q9BKR9, oct-1, SLC22A1 (T12B3.2), SLC22A1 (Y51A2D.18)
Evidence (PubMed): 9260930
Follows, from another pathway: Release of noradrenaline at the synapse

Step 10. NAT1 mediates norepinephrine uptake
Equation: NAd [extracellular region] + Na+ [extracellular region] + Cl- [extracellular region] → NAd [cytosol] + Cl- [cytosol] + Na+ [cytosol]
Catalyst: SLC6A2 (dat-1) [plasma membrane], norepinephrine:sodium symporter activity
Evidence (PubMed): 10684912, 8125921, 2008212

Genes (39): A0A0K3AWD3, A0A238UKL7, B0252.3, B0361.11, C06H5.6, C44C10.3, C46C2.2, F17C11.12, F23F12.13, F23F12.3/F23F12.1, F32H5.4, F45E10.2, K11D9.3, Q9BKR9, T12B3.2, T22F7.1, Y51A2D.18, Y57G11C.23, Y66D12A.13, ZK892.3, dat-1, eat-4, mod-5, oat-1, oct-1, oct-2, pes-23, slc-25A18.1, slc-25A18.2, snf-1, snf-10, snf-11, snf-12, snf-6, str-176, suex-2, unc-47, vglu-2, vglu-3

Pathway: SLC-mediated transport of neurotransmitters
Reactome R-CEL-442660; GO: neurotransmitter transport (GO:0006836)

Parent pathway: SLC-mediated transmembrane transport

Evidence (PubMed): 12719981